Organism: Zea mays
Source: MapMan bin assignment (MapMan store resource 537)

Genes assigned to this bin (2):
- LOC100192477 (uncharacterized LOC100192477)
- LOC103626518 (GPI mannosyltransferase 3-like)

MapMan bin: Protein modification > lipidation > glycophosphatidylinositol (GPI) anchor addition > GPI pre-assembly > mannosyltransferase-III (PIG-B)
Identifier: 18.3.4.1.5
Parent bin: Protein modification > lipidation > glycophosphatidylinositol (GPI) anchor addition > GPI pre-assembly
